Glycolysis / Gluconeogenesis - Paracoccus seriniphilus
KEGG pathway psew00010
Organism: Paracoccus seriniphilus (Prokaryotes > Bacteria > Alphaproteobacteria > Paracoccus)
Derived from the reference map by orthology, which does not show that the pathway is active here.
Class: Metabolism > Carbohydrate metabolism

Glycolysis is the process of converting glucose into pyruvate and generating small amounts of ATP (energy) and NADH (reducing power). It is a central pathway that produces important precursor metabolites: six-carbon compounds of glucose-6P and fructose-6P and three-carbon compounds of glycerone-P, glyceraldehyde-3P, glycerate-3P, phosphoenolpyruvate, and pyruvate. Acetyl-CoA, another important precursor metabolite, is produced by oxidative decarboxylation of pyruvate. When the enzyme genes of this pathway are examined in completely sequenced genomes, the reaction steps of three-carbon compounds from glycerone-P to pyruvate form a conserved core module, which is found in almost all organisms and which sometimes contains operon structures in bacterial genomes. Gluconeogenesis is a synthesis pathway of glucose from noncarbohydrate precursors. It is essentially a reversal of glycolysis with minor variations of alternative paths.

## Glycolysis (Embden-Meyerhof pathway), glucose => pyruvate (module M00001, complete in this genome)
1. alpha-D-Glucose => alpha-D-Glucose 6-phosphate. ATP + alpha-D-Glucose <=> ADP + alpha-D-Glucose 6-phosphate (R01786, EC 2.7.1.2). Catalysed by glucokinase: JHW44_00775.
2. alpha-D-Glucose 6-phosphate <=> D-Fructose 6-phosphate (R13199, EC 5.3.1.9). Catalysed by glucose-6-phosphate isomerase: pgi (JHW44_09200).
3. D-Fructose 6-phosphate => D-Fructose 1,6-bisphosphate. ATP + D-Fructose 6-phosphate <=> ADP + D-Fructose 1,6-bisphosphate (R00756, EC 2.7.1.11). Catalysed by 6-phosphofructokinase 2: JHW44_01340.
4. D-Fructose 1,6-bisphosphate <=> Glycerone phosphate + D-Glyceraldehyde 3-phosphate (R01068, EC 4.1.2.13). Catalysed by fructose-bisphosphate aldolase, class II: JHW44_06630, JHW44_18120; fructose-bisphosphate aldolase, class I: JHW44_08105.
5. Glycerone phosphate <=> D-Glyceraldehyde 3-phosphate. D-Glyceraldehyde 3-phosphate <=> Glycerone phosphate (R01015, EC 5.3.1.1). Catalysed by triosephosphate isomerase (TIM): JHW44_06200.
6. D-Glyceraldehyde 3-phosphate <=> 3-Phospho-D-glyceroyl phosphate. D-Glyceraldehyde 3-phosphate + Orthophosphate + NAD+ <=> 3-Phospho-D-glyceroyl phosphate + NADH + H+ (R01061, EC 1.2.1.12). Catalysed by glyceraldehyde 3-phosphate dehydrogenase (phosphorylating): gap (JHW44_06820).
7. 3-Phospho-D-glyceroyl phosphate <=> 3-Phospho-D-glycerate. ATP + 3-Phospho-D-glycerate <=> ADP + 3-Phospho-D-glyceroyl phosphate (R01512, EC 2.7.2.3). Catalysed by phosphoglycerate kinase: JHW44_08110.
8. 3-Phospho-D-glycerate <=> 2-Phospho-D-glycerate. 2-Phospho-D-glycerate <=> 3-Phospho-D-glycerate (R01518, EC 5.4.2.12). Catalysed by 2,3-bisphosphoglycerate-independent phosphoglycerate mutase: JHW44_01640.
9. 2-Phospho-D-glycerate <=> Phosphoenolpyruvate. 2-Phospho-D-glycerate <=> Phosphoenolpyruvate + H2O (R00658, EC 4.2.1.11). Catalysed by enolase 1/2/3: eno (JHW44_05935), eno (JHW44_18655).
10. Phosphoenolpyruvate => Pyruvate. ATP + Pyruvate <=> ADP + Phosphoenolpyruvate (R00200, EC 2.7.1.40). Catalysed by pyruvate kinase: pyk (JHW44_10225).

## Gluconeogenesis, oxaloacetate => fructose-6P (module M00003, complete in this genome)
1. Oxaloacetate => Phosphoenolpyruvate. ATP + Oxaloacetate <=> ADP + Phosphoenolpyruvate + CO2 (R00341, EC 4.1.1.49). Catalysed by phosphoenolpyruvate carboxykinase (ATP): JHW44_02995.
2. Phosphoenolpyruvate <=> 2-Phospho-D-glycerate. Reaction R00658 (eno), as in step 9 of module M00001.
3. 2-Phospho-D-glycerate <=> 3-Phospho-D-glycerate. Reaction R01518 (JHW44_01640), as in step 8 of module M00001.
4. 3-Phospho-D-glycerate <=> 3-Phospho-D-glyceroyl phosphate. Reaction R01512 (JHW44_08110), as in step 7 of module M00001.
5. 3-Phospho-D-glyceroyl phosphate <=> D-Glyceraldehyde 3-phosphate. Reaction R01061 (gap), as in step 6 of module M00001.
6. D-Glyceraldehyde 3-phosphate <=> Glycerone phosphate. Reaction R01015 (JHW44_06200), as in step 5 of module M00001.
7. Glycerone phosphate + D-Glyceraldehyde 3-phosphate <=> D-Fructose 1,6-bisphosphate. Reaction R01068 (JHW44_06630, JHW44_18120, JHW44_08105), as in step 4 of module M00001.
8. D-Fructose 1,6-bisphosphate => D-Fructose 6-phosphate. D-Fructose 1,6-bisphosphate + H2O <=> D-Fructose 6-phosphate + Orthophosphate (R00762, EC 3.1.3.11). Catalysed by fructose-1,6-bisphosphatase I: JHW44_18115; fructose-1,6-bisphosphatase II / sedoheptulose-1,7-bisphosphatase: glpX (JHW44_11835).

## Pyruvate oxidation, pyruvate => acetyl-CoA (module M00307, complete in this genome)
1. Pyruvate + Thiamin diphosphate => 2-(alpha-Hydroxyethyl)thiamine diphosphate. Pyruvate + Thiamin diphosphate <=> 2-(alpha-Hydroxyethyl)thiamine diphosphate + CO2 (R00014, EC 1.2.4.1). Catalysed by pyruvate dehydrogenase E1 component subunit alpha: pdhA (JHW44_03905); pyruvate dehydrogenase E1 component subunit beta: JHW44_03900.
2. 2-(alpha-Hydroxyethyl)thiamine diphosphate + Enzyme N6-(lipoyl)lysine <=> [Dihydrolipoyllysine-residue acetyltransferase] S-acetyldihydrolipoyllysine + Thiamin diphosphate (R03270, EC 1.2.4.1). Catalysed by pyruvate dehydrogenase E1 component subunit alpha: pdhA; pyruvate dehydrogenase E1 component subunit beta: JHW44_03900.
3. [Dihydrolipoyllysine-residue acetyltransferase] S-acetyldihydrolipoyllysine <=> Acetyl-CoA + Enzyme N6-(dihydrolipoyl)lysine. Acetyl-CoA + Enzyme N6-(dihydrolipoyl)lysine <=> CoA + [Dihydrolipoyllysine-residue acetyltransferase] S-acetyldihydrolipoyllysine (R02569, EC 2.3.1.12). Catalysed by pyruvate dehydrogenase E2 component (dihydrolipoyllysine-residue acetyltransferase): JHW44_03895.
Alternative to steps 1-3: Pyruvate => Acetyl-CoA. Pyruvate + CoA + NAD+ <=> Acetyl-CoA + CO2 + NADH + H+ (R00209, EC 1.2.1.104). Catalysed by pyruvate dehydrogenase E1 component subunit alpha: pdhA; pyruvate dehydrogenase E1 component subunit beta: JHW44_03900; dihydrolipoyl dehydrogenase: lpdA (JHW44_06150), lpdA (JHW44_08090), lpdA (JHW44_14660); pyruvate dehydrogenase E2 component (dihydrolipoyllysine-residue acetyltransferase): JHW44_03895.
4. Enzyme N6-(dihydrolipoyl)lysine <=> Enzyme N6-(lipoyl)lysine. Enzyme N6-(dihydrolipoyl)lysine + NAD+ <=> Enzyme N6-(lipoyl)lysine + NADH + H+ (R07618, EC 1.8.1.4). Catalysed by dihydrolipoyl dehydrogenase: lpdA.

## Further reactions
alpha-D-Glucose <=> beta-D-Glucose (R01602, EC 5.1.3.3). Catalysed by aldose 1-epimerase: JHW44_17540.
beta-D-Glucose => beta-D-Glucose 6-phosphate. ATP + beta-D-Glucose <=> ADP + beta-D-Glucose 6-phosphate (R01600, EC 2.7.1.2). Catalysed by glucokinase: JHW44_00775.
alpha-D-Glucose 6-phosphate <=> beta-D-Glucose 6-phosphate (R02739, EC 5.3.1.9). Catalysed by glucose-6-phosphate isomerase: pgi.
alpha-D-Glucose 6-phosphate <=> beta-D-Fructose 6-phosphate (R02740, EC 5.3.1.9). Catalysed by glucose-6-phosphate isomerase: pgi.
Pyruvate <=> Phosphoenolpyruvate. ATP + Pyruvate + Orthophosphate <=> AMP + Phosphoenolpyruvate + Diphosphate (R00206, EC 2.7.9.1). Catalysed by pyruvate, orthophosphate dikinase: JHW44_08125.
Acetyl-CoA => Acetate. ATP + Acetate + CoA <=> ADP + Acetyl-CoA + Orthophosphate (R00229, EC 6.2.1.13). Catalysed by acetate---CoA ligase (ADP-forming): JHW44_13900.
Acetate => Acetyl-CoA. ATP + Acetate + CoA <=> AMP + Diphosphate + Acetyl-CoA (R00235, EC 6.2.1.1). Catalysed by acetyl-CoA synthetase: acs (JHW44_08305), JHW44_14190, JHW44_17685.
Acetaldehyde <=> Acetate. Acetaldehyde + NAD+ + H2O <=> Acetate + NADH + H+ (R00710, EC 1.2.1.3). Catalysed by aldehyde dehydrogenase (NAD+): JHW44_01785, JHW44_07265, JHW44_13190, JHW44_14215, JHW44_14625, JHW44_15380, JHW44_18165, JHW44_19405.
Acetaldehyde <=> Acetate. Acetaldehyde + NADP+ + H2O <=> Acetate + NADPH + H+ (R00711, EC 1.2.1.-). Catalysed by aldehyde dehydrogenase: JHW44_13495.
Ethanol <=> Acetaldehyde. Ethanol + NAD+ <=> Acetaldehyde + NADH + H+ (R00754, EC 1.1.1.1). Catalysed by S-(hydroxymethyl)glutathione dehydrogenase / alcohol dehydrogenase: JHW44_01015, JHW44_15515, JHW44_16430; alcohol dehydrogenase, propanol-preferring: JHW44_13960.
Ethanol <=> Acetaldehyde. Ethanol + 2 Ferricytochrome c <=> 2 Ferrocytochrome c + Acetaldehyde + 2 H+ (R05198, EC 1.1.2.8). Catalysed by alcohol dehydrogenase (cytochrome c): JHW44_14840.

## Compounds on the reference map, across all species
Pyruvate; Acetyl-CoA; D-Glucose; Acetate; Oxaloacetate; Thiamin diphosphate; Phosphoenolpyruvate; Acetaldehyde; D-Fructose 6-phosphate; D-Glucose 1-phosphate; Glycerone phosphate; D-Glyceraldehyde 3-phosphate; (S)-Lactate; 3-Phospho-D-glycerate; beta-D-Glucose; 3-Phospho-D-glyceroyl phosphate; alpha-D-Glucose; D-Fructose 1,6-bisphosphate; Ethanol; 2-Phospho-D-glycerate; alpha-D-Glucose 6-phosphate; 2,3-Bisphospho-D-glycerate; beta-D-Glucose 6-phosphate; Salicin; 2-(alpha-Hydroxyethyl)thiamine diphosphate; Arbutin; Arbutin 6-phosphate; Salicin 6-phosphate; Enzyme N6-(lipoyl)lysine; Enzyme N6-(dihydrolipoyl)lysine; [Dihydrolipoyllysine-residue acetyltransferase] S-acetyldihydrolipoyllysine

## Modules complete in this genome
Glycolysis, core module involving three-carbon compounds (M00002)
Gluconeogenesis, oxaloacetate => fructose-6P (M00003)
Glycolysis (Embden-Meyerhof pathway), glucose => pyruvate (M00001)
Pyruvate oxidation, pyruvate => acetyl-CoA (M00307)

## Related pathways
Citrate cycle (TCA cycle); Pentose phosphate pathway; Starch and sucrose metabolism; Pyruvate metabolism; Propanoate metabolism; Carbon fixation by Calvin cycle
